Tryptophan metabolism - Daphnia pulex (common water flea)
KEGG pathway dpx00380
Organism: Daphnia pulex (common water flea) (Eukaryotes > Animals > other Arthropods > Crustaceans)
Genes are placed on KEGG's reference pathway by orthology. The organism may not use every step.
Class: Metabolism > Amino acid metabolism

[Tryptophan metabolism, tryptophan => kynurenine => 2-aminomuconate (module M00038, partly present)]
Step 1: L-Tryptophan => L-Formylkynurenine. L-Tryptophan + Oxygen <=> L-Formylkynurenine (R00678, EC 1.13.11.11). Catalysed by tryptophan 2,3-dioxygenase: DAPPUDRAFT_47624.
Step 2: L-Formylkynurenine => L-Kynurenine. L-Formylkynurenine + H2O <=> Formate + L-Kynurenine (R01959, EC 3.5.1.9). Catalysed by arylformamidase: DAPPUDRAFT_315847.
Step 3: L-Kynurenine => 3-Hydroxy-L-kynurenine. L-Kynurenine + Oxygen + NADPH + H+ <=> 3-Hydroxy-L-kynurenine + NADP+ + H2O (R01960, EC 1.14.13.9). Catalysed by kynurenine 3-monooxygenase: DAPPUDRAFT_56817.
Step 4: 3-Hydroxy-L-kynurenine => 3-Hydroxyanthranilate. 3-Hydroxy-L-kynurenine + H2O <=> 3-Hydroxyanthranilate + L-Alanine (R02668, EC 3.7.1.3). Catalysed by kynureninase: DAPPUDRAFT_310889.
Step 5: 3-Hydroxyanthranilate => 2-Amino-3-carboxymuconate semialdehyde. 3-Hydroxyanthranilate + Oxygen <=> 2-Amino-3-carboxymuconate semialdehyde (R02665, EC 1.13.11.6). Catalysed by 3-hydroxyanthranilate 3,4-dioxygenase: DAPPUDRAFT_302443.
Step 6: 2-Amino-3-carboxymuconate semialdehyde => 2-Aminomuconate semialdehyde. Reaction R04323. No gene is listed for this step.
Step 7: 2-Aminomuconate semialdehyde => 2-Aminomuconate. 2-Aminomuconate semialdehyde + NAD+ + H2O <=> 2-Aminomuconate + H+ + NADH (R03889, EC 1.2.1.32). Catalysed by aminomuconate-semialdehyde dehydrogenase: DAPPUDRAFT_128869.

[Melatonin biosynthesis, animals, tryptophan => serotonin => melatonin (module M00037, partly present)]
Step 1: L-Tryptophan => 5-Hydroxy-L-tryptophan. Tetrahydrobiopterin + L-Tryptophan + Oxygen <=> 5-Hydroxy-L-tryptophan + Dihydrobiopterin + H2O (R01814, EC 1.14.16.4). Catalysed by tryptophan 5-monooxygenase: DAPPUDRAFT_44381.
Step 2: 5-Hydroxy-L-tryptophan => Serotonin. 5-Hydroxy-L-tryptophan <=> Serotonin + CO2 (R02701, EC 4.1.1.28). Catalysed by aromatic-L-amino-acid/L-tryptophan decarboxylase: DAPPUDRAFT_212927, DAPPUDRAFT_300121.
Step 3: Serotonin => N-Acetylserotonin. Reaction R02911. No gene is listed for this step.
Step 4: N-Acetylserotonin => Melatonin. Reaction R03130. No gene is listed for this step.

[Further reactions]
L-Tryptophan => Tryptamine. L-Tryptophan <=> Tryptamine + CO2 (R00685, EC 4.1.1.105, 4.1.1.28). Catalysed by aromatic-L-amino-acid/L-tryptophan decarboxylase: DAPPUDRAFT_212927, DAPPUDRAFT_300121.
3-Hydroxyanthranilate => Cinnavalininate. 2 3-Hydroxyanthranilate + 4 Oxygen <=> Cinnavalininate + 2 Superoxide + 2 Hydrogen peroxide + 2 H+ (R02670, EC 1.11.1.6). Catalysed by catalase: DAPPUDRAFT_308727.
Indole-3-acetaldehyde => Indole-3-acetate. Indole-3-acetaldehyde + NAD+ + H2O <=> Indole-3-acetate + NADH + H+ (R02678, EC 1.2.1.3). Catalysed by aldehyde dehydrogenase (NAD+): DAPPUDRAFT_215225, DAPPUDRAFT_305826, DAPPUDRAFT_51170, DAPPUDRAFT_60686; aldehyde dehydrogenase family 9 member A1: DAPPUDRAFT_302871; aldehyde dehydrogenase family 7 member A1: DAPPUDRAFT_242599, DAPPUDRAFT_302712.
L-Formylkynurenine => Formylanthranilate. L-Formylkynurenine + H2O <=> Formylanthranilate + L-Alanine (R03936, EC 3.7.1.3). Catalysed by kynureninase: DAPPUDRAFT_310889.
Formylanthranilate => Anthranilate. Formylanthranilate + H2O <=> Formate + Anthranilate (R00988, EC 3.5.1.9). Catalysed by arylformamidase: DAPPUDRAFT_315847.
L-Kynurenine => Anthranilate. L-Kynurenine + H2O <=> Anthranilate + L-Alanine (R00987, EC 3.7.1.3). Catalysed by kynureninase: DAPPUDRAFT_310889.
L-Kynurenine => 4-(2-Aminophenyl)-2,4-dioxobutanoate. L-Kynurenine + 2-Oxoglutarate <=> 4-(2-Aminophenyl)-2,4-dioxobutanoate + L-Glutamate (R01956, EC 2.6.1.7). Catalysed by kynurenine---oxoglutarate transaminase / cysteine-S-conjugate beta-lyase / glutamine---phenylpyruvate transaminase: DAPPUDRAFT_211037, DAPPUDRAFT_317235; kynurenine/2-aminoadipate aminotransferase: DAPPUDRAFT_299942.
3-Hydroxy-L-kynurenine => 4-(2-Amino-3-hydroxyphenyl)-2,4-dioxobutanoate. 3-Hydroxy-L-kynurenine + 2-Oxoglutarate <=> 4-(2-Amino-3-hydroxyphenyl)-2,4-dioxobutanoate + L-Glutamate (R04171, EC 2.6.1.7). Catalysed by kynurenine---oxoglutarate transaminase / cysteine-S-conjugate beta-lyase / glutamine---phenylpyruvate transaminase: DAPPUDRAFT_211037, DAPPUDRAFT_317235; kynurenine/2-aminoadipate aminotransferase: DAPPUDRAFT_299942.
3-Hydroxykynurenamine => 4,8-Dihydroxyquinoline. 3-Hydroxykynurenamine + Oxygen <=> 4,8-Dihydroxyquinoline + Ammonia + Hydrogen peroxide (R04907, EC 1.4.3.4). Catalysed by monoamine oxidase: DAPPUDRAFT_300978.
2-Oxoadipate => Glutaryl-CoA. 2-Oxoadipate + CoA + NAD+ <=> Glutaryl-CoA + CO2 + NADH + H+ (R01933, EC 1.2.1.-). Catalysed by dihydrolipoyl dehydrogenase: DAPPUDRAFT_197043; 2-oxoglutarate dehydrogenase E2 component (dihydrolipoamide succinyltransferase): DAPPUDRAFT_306760; 2-oxoadipate dehydrogenase E1 component: DAPPUDRAFT_311540.
Glutaryl-CoA => Crotonoyl-CoA. Glutaryl-CoA + Electron-transferring flavoprotein <=> Crotonoyl-CoA + Reduced electron-transferring flavoprotein + CO2 (R02488, EC 1.3.8.6). Catalysed by glutaryl-CoA dehydrogenase: DAPPUDRAFT_218549.
Crotonoyl-CoA => (S)-3-Hydroxybutanoyl-CoA. (S)-3-Hydroxybutanoyl-CoA <=> Crotonoyl-CoA + H2O (R03026, EC 4.2.1.17). Catalysed by enoyl-CoA hydratase: DAPPUDRAFT_322268; enoyl-CoA hydratase / long-chain 3-hydroxyacyl-CoA dehydrogenase: DAPPUDRAFT_302417.
(S)-3-Hydroxybutanoyl-CoA => Acetoacetyl-CoA. (S)-3-Hydroxybutanoyl-CoA + NAD+ <=> Acetoacetyl-CoA + NADH + H+ (R01975, EC 1.1.1.35). Catalysed by 3-hydroxyacyl-CoA dehydrogenase: DAPPUDRAFT_57769.
Acetoacetyl-CoA => Acetyl-CoA. 2 Acetyl-CoA <=> CoA + Acetoacetyl-CoA (R00238, EC 2.3.1.9). Catalysed by acetyl-CoA C-acetyltransferase: DAPPUDRAFT_228205, DAPPUDRAFT_305699.
5-Hydroxy-N-formylkynurenine => 5-Hydroxykynurenine. 5-Hydroxy-N-formylkynurenine + H2O <=> 5-Hydroxykynurenine + Formate (R04911, EC 3.5.1.9). Catalysed by arylformamidase: DAPPUDRAFT_315847.
5-Hydroxykynurenine => 5-Hydroxykynurenamine. 5-Hydroxykynurenamine + CO2 <=> 5-Hydroxykynurenine (R04909, EC 4.1.1.28). Catalysed by aromatic-L-amino-acid/L-tryptophan decarboxylase: DAPPUDRAFT_212927, DAPPUDRAFT_300121.
5-Hydroxykynurenamine => 4,6-Dihydroxyquinoline. 5-Hydroxykynurenamine + H2O + Oxygen <=> 4,6-Dihydroxyquinoline + Ammonia + Hydrogen peroxide + H2O (R04908, EC 1.4.3.4). Catalysed by monoamine oxidase: DAPPUDRAFT_300978.
Serotonin => 5-Hydroxyindoleacetaldehyde. Serotonin + H2O + Oxygen <=> 5-Hydroxyindoleacetaldehyde + Ammonia + Hydrogen peroxide (R02908, EC 1.4.3.4). Catalysed by monoamine oxidase: DAPPUDRAFT_300978.
5-Hydroxyindoleacetaldehyde => 5-Hydroxyindoleacetate. 5-Hydroxyindoleacetaldehyde + NAD+ + H2O <=> 5-Hydroxyindoleacetate + H+ + NADH (R04903, EC 1.2.1.3). Catalysed by aldehyde dehydrogenase (NAD+): DAPPUDRAFT_215225, DAPPUDRAFT_305826, DAPPUDRAFT_51170, DAPPUDRAFT_60686; aldehyde dehydrogenase family 9 member A1: DAPPUDRAFT_302871; aldehyde dehydrogenase family 7 member A1: DAPPUDRAFT_242599, DAPPUDRAFT_302712.
Tryptamine => Indole-3-acetaldehyde. Tryptamine + H2O + Oxygen <=> Indole-3-acetaldehyde + Ammonia + Hydrogen peroxide (R02173, EC 1.4.3.4). Catalysed by monoamine oxidase: DAPPUDRAFT_300978.
